# Xylene degradation - Rathayibacter festucae
KEGG pathway rfs00622
Organism: Rathayibacter festucae (Prokaryotes > Bacteria > Actinomycetota > Rathayibacter)
The steps and any description are KEGG's general ones. This genome's genes are matched to them by orthology.
Class: Metabolism > Xenobiotics biodegradation and metabolism

Reactions
* 4-Methylcatechol => 2-Hydroxy-5-methyl-cis,cis-muconic semialdehyde. 4-Methylcatechol + Oxygen <=> 2-Hydroxy-5-methyl-cis,cis-muconic semialdehyde (R05295, EC 1.13.11.2). Catalysed by catechol 2,3-dioxygenase: C1I64_15270.
* 2,3-Dihydroxytoluene => 2-Hydroxy-6-keto-2,4-heptadienoate. 2,3-Dihydroxytoluene + Oxygen <=> 2-Hydroxy-6-keto-2,4-heptadienoate (R04089, EC 1.13.11.2). Catalysed by catechol 2,3-dioxygenase: C1I64_15270.
